Gluconeogenesis in Rhizobium deserti

Class: Carbohydrate biosynthesis. Proteins placed by automatic annotation (unreviewed entries).

Member: glucose-6-phosphate isomerase (EC 5.3.1.9). Genes: pgi (E2F50_13600, A0A4R5UH58)
  alpha-D-glucose 6-phosphate = beta-D-fructose 6-phosphate [RHEA:11816]
Member: triose-phosphate isomerase (EC 5.3.1.1). Genes: tpiA (E2F50_17675, A0A4R5UAT6), tpiA (E2F50_00235, A0A4R5ULC1)
  D-glyceraldehyde 3-phosphate = dihydroxyacetone phosphate [RHEA:18585]
Member: phosphoenolpyruvate carboxykinase (ATP) (EC 4.1.1.49). Genes: pckA (E2F50_21505, A0A4R5U8B4)
  oxaloacetate + ATP = phosphoenolpyruvate + ADP + CO2 [RHEA:18617]
Member: pyruvate carboxylase (EC 6.4.1.1). Genes: pyc (E2F50_16235, A0A4R5UFU5)
  hydrogencarbonate + pyruvate + ATP = oxaloacetate + ADP + phosphate + H(+) [RHEA:20844]
